2-deoxy-D-ribose 1-phosphate degradation in Setophaga kirtlandii

Class: Carbohydrate degradation. Proteins placed by automatic annotation (unreviewed entries).

Sub-pathway: D-glyceraldehyde 3-phosphate and acetaldehyde from 2-deoxy-alpha-D-ribose 1-phosphate
Step 2 of 2: deoxyribose-phosphate aldolase (EC 4.1.2.4). Genes: Dera (SETKIR_R11659, A0A7L0R8M8)
  2-deoxy-D-ribose 5-phosphate = D-glyceraldehyde 3-phosphate + acetaldehyde [RHEA:12821]
